Organism: Mycobacterium heckeshornense. Proteins placed by automatic annotation (unreviewed entries).

Sub-pathway: UDP-N-acetyl-alpha-D-glucosamine from N-acetyl-alpha-D-glucosamine 1-phosphate
Step 1 of 1: UDP-N-acetylglucosamine diphosphorylase (EC 2.7.7.23); glucosamine-1-phosphate N-acetyltransferase (EC 2.3.1.157). Genes: glmU (MHEC_11020, A0A7R7GRC6)
  N-acetyl-alpha-D-glucosamine 1-phosphate + UTP + H(+) = UDP-N-acetyl-alpha-D-glucosamine + diphosphate [RHEA:13509]
  alpha-D-glucosamine 1-phosphate + acetyl-CoA = N-acetyl-alpha-D-glucosamine 1-phosphate + CoA + H(+) [RHEA:13725]

Pathway: UDP-N-acetyl-alpha-D-glucosamine biosynthesis (nucleotide-sugar biosynthesis) in Mycobacterium heckeshornense.
